Organism: Flavobacterium cheniae. Proteins placed by automatic annotation (unreviewed entries).

Sub-pathway: GDP-L-fucose from GDP-alpha-D-mannose
Step 2 of 2: GDP-L-fucose synthase (EC 1.1.1.271). Genes: fcl (IP97_01488, A0A562KH95)
  GDP-beta-L-fucose + NADP(+) = GDP-4-dehydro-alpha-D-rhamnose + NADPH + H(+) [RHEA:18885]

Pathway: GDP-L-fucose biosynthesis via de novo pathway (nucleotide-sugar biosynthesis) in Flavobacterium cheniae.
